# Protein biosynthesis > ribosome biogenesis > large ribosomal subunit (LSU) > LSU proteome > component uL4

Organism: Spirodela polyrhiza
Source: MapMan bin assignment (MapMan store resource 545)

Genes assigned to this bin (2):
- spipo3g0089500
- spipo3g0089600

Identifier: 17.1.2.1.4
Parent bin: Protein biosynthesis > ribosome biogenesis > large ribosomal subunit (LSU) > LSU proteome
